Phosphotransferase system (PTS) - Rhodococcus pseudokoreensis
KEGG pathway rpsk02060
Organism: Rhodococcus pseudokoreensis (Prokaryotes > Bacteria > Actinomycetota > Rhodococcus)
The steps and any description are KEGG's general ones. This genome's genes are matched to them by orthology.
Class: Environmental Information Processing > Membrane transport

The phosphoenolpyruvate (PEP)-dependent phosphotransferase system (PTS) is a major mechanism used by bacteria for uptake of carbohydrates, particularly hexoses, hexitols, and disaccharides, where the source of energy is from PEP. The PTS consists of two general components, enzyme I (EI) and histidine phosphocarrier protein (HPr), and of membrane-bound sugar specific permeases (enzymes II). Each enzyme II (EII) complex consists of one or two hydrophobic integral membrane domains (domains C and D) and two hydrophilic domains (domains A and B). EII complexes may exist as distinct proteins or as a single multidomain protein. The PTS catalyzes the uptake of carbohydrates and their conversion into their respective phosphoesters during transport. There are four successive phosphoryl transfers in the PTS. Initial autophosphorylation of EI, using PEP as a substrate, is followed by transfer of the phosphoryl group from EI to HPr. EIIA catalyzes the self-phosphoryl transfer from HPr after which the phosphoryl group is transferred to histidine or cysteine residues of EIIB. The sugar is transported through the membrane-bound EIIC and is phosphorylated by the appropriate sugar-specific EIIB.

## Interactions and regulation (reference wiring, genes placed by orthology)
- Key: -> activation, -| inhibition, => induced expression, =| repressed expression, --- binding, -+- dissociation, ..> indirect effect, -/- lost interaction, ... state change.
- ptsP -> JWS13_07615 [ptsH]/JWS13_38230 [ptsH] (phosphorylation)
- JWS13_07615 [ptsH]/JWS13_38230 [ptsH] -> JWS13_38215 [crr]; JWS13_38225 [nagE] (phosphorylation)
- JWS13_38215 [crr] is linked to D-Glucose 6-phosphate (relation type not given)
- JWS13_38225 [nagE] is linked to N-Acetyl-D-glucosamine 6-phosphate (relation type not given)
- JWS13_38215 [crr] is linked to Maltose 6'-phosphate/D-Glucose 6-phosphate (relation type not given)
- JWS13_38215 [crr] is linked to Arbutin 6-phosphate/Salicin 6-phosphate/6-Phospho-beta-D-glucosyl-(1,4)-D-glucose (relation type not given)
- JWS13_38215 [crr] is linked to N-Acetylmuramic acid 6-phosphate (relation type not given)
- JWS13_38215 [crr] is linked to alpha,alpha'-Trehalose 6-phosphate (relation type not given)
- JWS13_07615 [ptsH]/JWS13_38230 [ptsH] -> JWS13_07610 [fruA] (phosphorylation)
- D-Glucose is linked to JWS13_38215 [crr] (relation type not given)
- pfkB is linked to beta-D-Fructose 1,6-bisphosphate (relation type not given)
- N-Acetyl-D-glucosamine is linked to JWS13_38225 [nagE] (relation type not given)
- Maltose/D-Glucose is linked to JWS13_38215 [crr] (relation type not given)
- Arbutin/Salicin/Cellobiose is linked to JWS13_38215 [crr] (relation type not given)
- alpha,alpha-Trehalose is linked to JWS13_38215 [crr] (relation type not given)
- N-Acetylmuramate is linked to JWS13_38215 [crr] (relation type not given)

## Genes
- ptsP (JWS13_07595): phosphoenolpyruvate--protein phosphotransferase [K08483; EC 2.7.3.9]
- ptsP (JWS13_38235): phosphoenolpyruvate--protein phosphotransferase [K08483; EC 2.7.3.9]
- JWS13_07615: HPr family phosphocarrier protein [K02784]
- JWS13_38230: HPr family phosphocarrier protein [K02784]
- JWS13_38215: PTS glucose transporter subunit IIA [K02777; EC 2.7.1.-]
- JWS13_38225: PTS transporter subunit EIIC [K02804; EC 2.7.1.193]
- JWS13_07610: PTS sugar transporter subunit IIA [K02770; EC 2.7.1.202]
- pfkB (JWS13_07605): 1-phosphofructokinase [K00882; EC 2.7.1.56]
